MapMan bin: Protein biosynthesis > organelle machinery > plastidial ribosome > small ribosomal subunit proteome > component psRPS10
Species: Cenchrus purpureus
Database: MapMan bin assignment (PLAZA 5.0)
Identifier: 17.7.2.2.10
Parent bin: Protein biosynthesis > organelle machinery > plastidial ribosome > small ribosomal subunit proteome

Genes assigned to this bin (3):
- GWHGAORA026570
- GWHGAORA054929
- GWHGAORA026598
